A KEGG organism pathway
Organism: Pteropus vampyrus (large flying fox) (Eukaryotes > Animals > Mammals > Chiroptera)
Projected from a reference pathway through KEGG orthologs, so not all of it need apply to this organism.

[Interactions and regulation (reference wiring, genes placed by orthology)]
KL inhibits INSR and IRS1/IRS2/IRS4.
INSR activates IRS1/IRS2/IRS4.
IRS1/IRS2/IRS4 activates PIK3CD group (PIK3CD, PIK3CA, PIK3CB, PIK3R2, PIK3R1, 105297140 [PIK3R1_2_3]).
PIK3CD group activates Phosphatidylinositol-3,4,5-trisphosphate.
Phosphatidylinositol-3,4,5-trisphosphate activates AKT3/AKT1/105300159 [AKT].
AKT3/AKT1/105300159 [AKT] activates ADCY2 group (ADCY2, ADCY3, ADCY4, ADCY5, ADCY6, ADCY7, ADCY8, ADCY9, 105308299 [ADCY1]).
AKT3/AKT1/105300159 [AKT] activates MTOR/RPTOR/AKT1S1 by phosphorylation.
AKT3/AKT1/105300159 [AKT] inhibits the complex of TSC2 + TSC1.
AKT3/AKT1/105300159 [AKT] inhibits FOXO1/FOXO3 by phosphorylation.
ADCY2 group activates 3',5'-Cyclic AMP.
3',5'-Cyclic AMP activates PRKACB/PRKACA.
PRKACB/PRKACA inhibits FOXO1/FOXO3 by phosphorylation.
PRKACB/PRKACA induces expression of EHMT1/EHMT2.
FOXO1/FOXO3 induces expression of SOD2, CAT and ATG5.
The complex of TSC2 + TSC1 inhibits RHEB.
RHEB activates MTOR/RPTOR/AKT1S1.
MTOR/RPTOR/AKT1S1 activates RPS6KB1/RPS6KB2 by phosphorylation.
MTOR/RPTOR/AKT1S1 inhibits the complex of ULK1 + RB1CC1 + ATG13 + ATG101 and EIF4EBP1 by phosphorylation.
EIF4EBP1 inhibits EIF4E/EIF4E1B/EIF4E2.
IGF1 activates IGF1R.
IGF1R activates HRAS/KRAS/NRAS.
HRAS/KRAS/NRAS activates PIK3CD group.
KL inhibits IGF1R.
Sirolimus activates MTOR/RPTOR/AKT1S1.
ADIPOQ activates ADIPOR1/ADIPOR2.
ADIPOR1/ADIPOR2 activates APPL1.
APPL1 activates Calcium cation.
Calcium cation activates CAMKK2.
CAMKK2 activates PRKAA2 group (PRKAA2, PRKAA1, PRKAB1, PRKAB2, PRKAG3, PRKAG1, PRKAG2) and CAMK4 by phosphorylation.
PRKAA2 group activates the complex of TSC2 + TSC1 by phosphorylation.
PRKAA2 group activates NAD+.
PRKAA2 group inhibits MTOR/RPTOR/AKT1S1.
PRKAA2 group activates FOXO1/FOXO3.
NAD+ activates SIRT1.
SIRT1 activates PPARGC1A and FOXO1/FOXO3.
SIRT1 inhibits BAX, TP53, NFKB1/RELA and PPARG.
CAMK4 indirectly induces expression of PPARGC1A.
Metformin indirectly activates PRKAA2 group.
Metformin indirectly inhibits MTOR/RPTOR/AKT1S1.
AMP indirectly activates STK11.
STK11 activates PRKAA2 group by phosphorylation.
TP53 induces expression of SESN1/SESN3/SESN2.
SESN1/SESN3/SESN2 activates PRKAA2 group.
Resveratrol indirectly activates SIRT1.

[Genes]
PIK3CD (105307215): phosphatidylinositol 4,5-bisphosphate 3-kinase catalytic subunit delta isoform isoform X1 [K00922; EC 2.7.1.153]
PIK3CA (105307575): phosphatidylinositol 4,5-bisphosphate 3-kinase catalytic subunit alpha isoform [K00922; EC 2.7.1.153]
PIK3CB (105308956): phosphatidylinositol 4,5-bisphosphate 3-kinase catalytic subunit beta isoform isoform X2 [K00922; EC 2.7.1.153]
BAX (105301762): apoptosis regulator BAX isoform X1 [K02159]
NFKB1 (105293029): nuclear factor NF-kappa-B p105 subunit isoform X1 [K02580]
PIK3R2 (105296605): phosphatidylinositol 3-kinase regulatory subunit beta [K02649]
105297140: phosphatidylinositol 3-kinase regulatory subunit gamma isoform X1 [K02649]
PIK3R1 (105299371): phosphatidylinositol 3-kinase regulatory subunit alpha isoform X3 [K02649]
HRAS (105305933): GTPase HRas isoform X1 [K02833]
EIF4E (105289536): eukaryotic translation initiation factor 4E [K03259]
EIF4E1B (105293632): eukaryotic translation initiation factor 4E type 1B isoform X1 [K03259]
EIF4E2 (105305994): eukaryotic translation initiation factor 4E type 2 isoform X1 [K03259]
CAT (105290059): catalase [K03781; EC 1.11.1.6]
PRKACB (105289063): cAMP-dependent protein kinase catalytic subunit beta isoform X1 [K04345; EC 2.7.11.11]
PRKACA (105308501): cAMP-dependent protein kinase catalytic subunit alpha [K04345; EC 2.7.11.11]
ATF4 (105298070): cyclic AMP-dependent transcription factor ATF-4 [K04374]
ATF2 (105290195): cyclic AMP-dependent transcription factor ATF-2 [K04450]
TP53 (105291226): cellular tumor antigen p53 isoform X1 [K04451]
AKT3 (105298702): RAC-gamma serine/threonine-protein kinase isoform X1 [K04456; EC 2.7.11.1]
105300159: RAC-beta serine/threonine-protein kinase isoform X2 [K04456; EC 2.7.11.1]
AKT1 (105303899): RAC-alpha serine/threonine-protein kinase [K04456; EC 2.7.11.1]
INSR (105307438): insulin receptor [K04527; EC 2.7.10.1]
SOD2 (105305666): superoxide dismutase [Mn], mitochondrial [K04564; EC 1.15.1.1]
RPS6KB1 (105302100): ribosomal protein S6 kinase beta-1 isoform X1 [K04688; EC 2.7.11.1]
RPS6KB2 (105306550): ribosomal protein S6 kinase beta-2 isoform X1 [K04688; EC 2.7.11.1]
RELA (105297999): transcription factor p65 [K04735]
IGF1R (105290270): insulin-like growth factor 1 receptor [K05087; EC 2.7.10.1]
IGF1 (105310714): insulin-like growth factor I isoform X3 [K05459]
CAMK4 (105295473): calcium/calmodulin-dependent protein kinase type IV isoform X1 [K05869; EC 2.7.11.17]
CREB1 (105298404): cyclic AMP-responsive element-binding protein 1 isoform X1 [K05870]
IRS2 (105301327): insulin receptor substrate 2 isoform X1 [K07187]
PRKAA2 (105298997): 5'-AMP-activated protein kinase catalytic subunit alpha-2 isoform X1 [K07198; EC 2.7.11.31]
PRKAA1 (105299096): 5'-AMP-activated protein kinase catalytic subunit alpha-1 [K07198; EC 2.7.11.31]
PRKAB1 (105289266): 5'-AMP-activated protein kinase subunit beta-1 [K07199]
PRKAB2 (105297801): 5'-AMP-activated protein kinase subunit beta-2 [K07199]
PRKAG3 (105291053): 5'-AMP-activated protein kinase subunit gamma-3 isoform X2 [K07200]
PRKAG1 (105297531): 5'-AMP-activated protein kinase subunit gamma-1 isoform X3 [K07200]
PRKAG2 (105303778): 5'-AMP-activated protein kinase subunit gamma-2 isoform X1 [K07200]
FOXO1 (105298901): forkhead box protein O1 [K07201]
PPARGC1A (105295511): peroxisome proliferator-activated receptor gamma coactivator 1-alpha isoform X1 [K07202]
MTOR (105294429): serine/threonine-protein kinase mTOR [K07203; EC 2.7.11.1]
RPTOR (105301186): regulatory-associated protein of mTOR [K07204]
EIF4EBP1 (105300185): eukaryotic translation initiation factor 4E-binding protein 1 [K07205]
TSC1 (105298655): hamartin isoform X1 [K07206]
TSC2 (105303335): LOW QUALITY PROTEIN: tuberin [K07207]
RHEB (105303777): GTP-binding protein Rheb [K07208]
ADIPOQ (105306707): adiponectin isoform X2 [K07296]
ADIPOR1 (105296918): adiponectin receptor protein 1 [K07297]
ADIPOR2 (105297253): adiponectin receptor protein 2 isoform X1 [K07297]
STK11 (105302230): LOW QUALITY PROTEIN: serine/threonine-protein kinase STK11 [K07298; EC 2.7.11.1]
CAMKK2 (105289204): calcium/calmodulin-dependent protein kinase kinase 2 isoform X3 [K07359; EC 2.7.11.17]
KRAS (105294059): GTPase KRas isoform X2 [K07827]
NRAS (105296550): GTPase NRas isoform X1 [K07828]
105308299: adenylate cyclase type 1-like [K08041; EC 4.6.1.1]
ADCY2 (105299581): adenylate cyclase type 2 [K08042; EC 4.6.1.1]
ADCY3 (105289813): adenylate cyclase type 3 [K08043; EC 4.6.1.1]
ADCY4 (105309400): adenylate cyclase type 4 [K08044; EC 4.6.1.1]
ADCY5 (105288850): adenylate cyclase type 5 [K08045; EC 4.6.1.1]
ADCY6 (105297518): adenylate cyclase type 6 isoform X1 [K08046; EC 4.6.1.1]
ADCY7 (105292087): adenylate cyclase type 7 isoform X1 [K08047; EC 4.6.1.1]
ADCY8 (105301250): adenylate cyclase type 8 [K08048; EC 4.6.1.1]
ADCY9 (105303095): adenylate cyclase type 9 [K08049; EC 4.6.1.1]
ATG13 (105290020): autophagy-related protein 13 isoform X1 [K08331]
ATG5 (105292483): autophagy protein 5 isoform X1 [K08339]
PPARG (105299024): peroxisome proliferator-activated receptor gamma isoform X1 [K08530]
APPL1 (105299855): DCC-interacting protein 13-alpha [K08733]
105293217: cyclic AMP-responsive element-binding protein 5 [K09047]
CREB3L1 (105290070): cyclic AMP-responsive element-binding protein 3-like protein 1 isoform X1 [K09048]
CREB3L2 (105291624): cyclic AMP-responsive element-binding protein 3-like protein 2 [K09048]
CREB3L4 (105296460): cyclic AMP-responsive element-binding protein 3-like protein 4 [K09048]
CREB3 (105306466): cyclic AMP-responsive element-binding protein 3 isoform X1 [K09048]
CREB3L3 (105306745): cyclic AMP-responsive element-binding protein 3-like protein 3 [K09048]
ATF6B (105305286): cyclic AMP-dependent transcription factor ATF-6 beta isoform X1 [K09049]
FOXO3 (105295250): forkhead box protein O3 [K09408]
SESN1 (105295248): sestrin-1 isoform X1 [K10141]
SESN3 (105301884): sestrin-3 [K10141]
SIRT1 (105301705): NAD-dependent protein deacetylase sirtuin-1 isoform X1 [K11411; EC 2.3.1.286]
EHMT1 (105298547): histone-lysine N-methyltransferase EHMT1 isoform X1 [K11420; EC 2.1.1.355]
EHMT2 (105305296): histone-lysine N-methyltransferase EHMT2 isoform X1 [K11420; EC 2.1.1.355]
KL (105293307): klotho [K14756; EC 3.2.1.31]
IRS1 (105294748): insulin receptor substrate 1 [K16172]
AKT1S1 (105301726): proline-rich AKT1 substrate 1 isoform X2 [K16184]
IRS4 (105301581): insulin receptor substrate 4 isoform X1 [K17446]
RB1CC1 (105291422): RB1-inducible coiled-coil protein 1 [K17589]
ATG101 (105307010): autophagy-related protein 101 [K19730]
SESN2 (105290528): sestrin-2 [K20394]
ULK1 (105299561): serine/threonine-protein kinase ULK1 isoform X1 [K21357; EC 2.7.11.1]

This pathway is Longevity regulating pathway - Pteropus vampyrus (large flying fox).
KEGG pathway pvp04211
Class: Organismal Systems > Aging
